EMBL GEMs Gynuella sunshinyii YC6258: Exchange and demand reactions
Organism: Gynuella sunshinyii YC6258
182 reactions.

Boundary reactions, extracellular space, both ways: D-Glucose; H2O; 2',3'-Cyclic AMP; 2',3'-Cyclic CMP; 2',3'-Cyclic GMP; 2',3'-Cyclic UMP; 2-Dehydro-D-gluconate; H+; 2-Phosphoglycolate; 3,4-Dihydroxybenzoate; 3,4-Dihydroxy-trans-cinnamate; L-Leucine; 3'-AMP; 3'-cmp; 3'-GMP; 3 Hydroxyphenylacetic acid; 3-Methylbutanoic acid; 3-Oxoadipate; 3'-UMP; 4-Hydroxybenzaldehyde; L-Alanine; Chloride; Dextrin; L-Arabinose; Acetaldehyde; N-Acetyl-D-galactosamine 1-phosphate; N-Acetyl-D-glucosamine 1-phosphate; Acetate; Phosphate; Inosine; Ammonium; L-Malate; L-Asparagine; D-Alanine; L-Glutamine; Glycine; AMP; Cys-Gly; Maltose; Maltotriose; N-Acetyl-D-glucosamine(anhydrous)N-Acetylmuramic acid; D Arabinose; Fe3+; L-Lysine; Ornithine; L-Aspartate; Arsenite; Arsenate; Potassium; L-Proline; Cellobiose; Methanol; Butyrate (n-C4:0); Benzaldehyde; Benzoate; Calcium; Cellulose (n=4 repeating units); Choline sulfate; Citrate; Magnesium; Mn2+; Co2+; Zinc; Succinate; Formate; CMP; CO2; Coniferol; Cu2+; Cu+; O2; L-Glutamate; Cytidine; DAMP; Decanoate (n-C10:0); DCMP; DGMP; DIMP; Deoxyribose; D-Serine; DTMP; DUMP; Deoxyuridine; Celluose (n=500 repeating units, beta-1,4 glc); Phosphoethanolamine KDO(2)-lipid (A); D-Galacturonate; Ethanol; H2; Fe2+; Enterochelin; Fe-enterobactin; D-Fructose; Fumarate; Sn-Glycero-3-phosphoethanolamine; Alpha-D-Galactose 1-phosphate; D-Galactose; D Galactarate; D-Galactarate; Galactitol; D-Glucarate; D-Glucuronate 1-phosphate; D-Glucuronate; Beta-1,3/1,4-glucan (Barley, n=1500, Glc beta1->3,4 Glc); Beta-1,3/1,4-glucan (Barley, n=6, Glc beta1->3,4 Glc); Beta-1,3/1,4-glucan (Barley, n=4, Glc beta1->3,4 Glc); Glycine betaine; Glycerol; GMP; Guanine; Hydrogen sulfide; 3-hydroxycinnamic acid; L-Histidine; 4-Hydroxyphenylacetate; 3-(3-hydroxy-phenyl)propionate; Hypoxanthine; Isobutyrate; L-Isoleucine; IMP; Myo-Inositol; KDO(2)-lipid IV(A); Alpha L Arabinan; Lactose; Laminaribiose; D-Malate; Maltoheptaose; Maltohexaose; D-Mannose; Mannotetraose; L-Methionine; S-Methyl-L-methionine; D-Mannitol; Molybdate; Undecaprenyl diphosphate; Methanesulfonate; NMN; Nitrite; Nitrate; Nitric oxide; Undecaprenyl diphosphate galactose-rhamnose-mannose-abequose-acetyl; Octanoate (n-C8:0); Phenylacetic acid; Phthiocerol dimycocerosate A (Mtb); Propionate (n-C3:0); L-Prolinylglycine; Putrescine; Pullulan (n=1200 repeat units, alpha-1,4 and alph-1,6 bounds); Pyruvate; UDPglucose; Sulfate; L-Valine.
Boundary reactions, extracellular space, both ways: Raffinose; Spermidine; UDPgalactose; D-Ribose; Salmochelin-S4-Fe-III; Salmochelin-S4; D-Sorbitol; Sulfur; Thiamin; Toluene; Trehalose; Thiosulfate; UDP-N-acetyl-D-glucosamine; Undecaprenyl phosphate; UDP-N-acetyl-D-galactosamine; UDP-D-glucuronate; Xanthosine 5'-phosphate; Xanthosine; Xylan (12 backbone units, 3 glcur side chain); Xylan (4 backbone units, 1 glcur side chain); Xylan (8 backbone units, 2 glcur side chain); Xylotriose; D-Xylose; Xylobiose; L-Xylulose.
Boundary reactions, cytosol, leaves the system: 2-Octaprenyl-6-hydroxyphenol; P-Cresol; 5'-deoxyribose; Bis-molybdopterin guanine dinucleotide; Heme O; Lipoate (protein bound); Siroheme.